A KEGG organism pathway
Organism: Enterococcus cecorum (Prokaryotes > Bacteria > Bacilli > Enterococcus)
The steps and any description are KEGG's general ones. This genome's genes are matched to them by orthology.

Genes:
  mfd (NCTC12421_00143): transcription-repair coupling factor [K03723; EC 5.6.2.4]
  uvrA (NCTC12421_00980): UvrABC system protein A [K03701]
  uvrB (NCTC12421_00979): UvrABC system protein B [K03702]
  uvrC (NCTC12421_00806): Excinuclease ABC subunit C [K03703]
  pcrA (NCTC12421_01008): ATP-dependent DNA helicase PcrA [K03657; EC 5.6.2.4]
  helD (NCTC12421_01403): DNA helicase IV [K03657; EC 5.6.2.4]
  polA (NCTC12421_01175): DNA polymerase I [K02335; EC 2.7.7.7]
  ligA_1 (NCTC12421_01009): DNA ligase, NAD-dependent [K01972; EC 6.5.1.2]
  NCTC12421_01311: helicase [K10844; EC 5.6.2.3]

Name of this pathway: Nucleotide excision repair - Enterococcus cecorum
KEGG pathway ecec03420
Class: Genetic Information Processing > Replication and repair

Nucleotide excision repair (NER) is a mechanism to recognize and repair bulky DNA damage caused by compounds, environmental carcinogens, and exposure to UV-light. In humans hereditary defects in the NER pathway are linked to at least three diseases: xeroderma pigmentosum (XP), Cockayne syndrome (CS), and trichothiodystrophy (TTD). The repair of damaged DNA involves at least 30 polypeptides within two different sub-pathways of NER known as transcription-coupled repair (TCR-NER) and global genome repair (GGR-NER). TCR refers to the expedited repair of lesions located in the actively transcribed strand of genes by RNA polymerase II (RNAP II). In GGR-NER the first step of damage recognition involves XPC-hHR23B complex together with XPE complex (in prokaryotes, uvrAB complex). The following steps of GGR-NER and TCR-NER are similar.
